Protein modification > methylation
Magnolia biondii, MapMan bin assignment (PLAZA 5.0)

Identifier: 18.10
Parent bin: Protein modification
Child terms with annotated genes: Protein modification > methylation > glutamate O-carboxy-methyltransferase (1); Protein modification > methylation > type-I arginine N-methyltransferase (PRMT10) (1); Protein modification > methylation > type-II arginine N-methyltransferase (PRMT7) (2); Protein modification > methylation > protein-S-isoprenylcysteine O-carboxy-methyltransferase (1)

Protein modification > methylation > glutamate O-carboxy-methyltransferase (1):
- MBI04_g09826_MAGBIO

Protein modification > methylation > type-I arginine N-methyltransferase (PRMT10) (1):
- MBI01_g11880_MAGBIO

Protein modification > methylation > type-II arginine N-methyltransferase (PRMT7) (2):
MBI04_g09493_MAGBIO, MBI09_g47605_MAGBIO

Protein modification > methylation > protein-S-isoprenylcysteine O-carboxy-methyltransferase (1):
- MBI14_g08135_MAGBIO
